# Nonprogressive Heart Block

Organism: Mus musculus
Source: Rat Genome Database disease ontology annotations
Evidence codes: ISO sequence orthology

Genes annotated directly (1):
- Scn5a (sodium channel, voltage-gated, type V, alpha): ISO from ClinVar

Identifier: DOID:9003450
Parent terms: is a Heart Block
